Organism: Methylophaga lonarensis MPL. Proteins placed by automatic annotation (unreviewed entries).

Member: thymidylate synthase (EC 2.1.1.45). Genes: thyA (MPL1_02483, M7P394)
  dUMP + (6R)-5,10-methylene-5,6,7,8-tetrahydrofolate = 7,8-dihydrofolate + dTMP [RHEA:12104]

Pathway: dTTP biosynthesis (pyrimidine metabolism) in Methylophaga lonarensis MPL.
